Organism: Enterococcus saccharolyticus subsp. saccharolyticus ATCC 43076. Proteins placed by automatic annotation (unreviewed entries).

Member: tRNA (guanine(46)-N(7))-methyltransferase (EC 2.1.1.33). Genes: trmB (OMQ_00286, S0JE91)
  guanosine(46) in tRNA + S-adenosyl-L-methionine = N(7)-methylguanosine(46) in tRNA + S-adenosyl-L-homocysteine [RHEA:42708]

Pathway: N(7)-methylguanine-tRNA biosynthesis (trna modification) in Enterococcus saccharolyticus subsp. saccharolyticus ATCC 43076.
